A KEGG organism pathway
Organism: Halorussus limi (Prokaryotes > Archaea > Methanobacteriota > Halorussus)
Derived from the reference map by orthology, which does not show that the pathway is active here.

[Reactions]
4-Methylcatechol => 2-Hydroxy-5-methyl-cis,cis-muconic semialdehyde. 4-Methylcatechol + Oxygen <=> 2-Hydroxy-5-methyl-cis,cis-muconic semialdehyde (R05295, EC 1.13.11.2). Catalysed by catechol 2,3-dioxygenase: M0R89_10250.
2,3-Dihydroxytoluene => 2-Hydroxy-6-keto-2,4-heptadienoate. 2,3-Dihydroxytoluene + Oxygen <=> 2-Hydroxy-6-keto-2,4-heptadienoate (R04089, EC 1.13.11.2). Catalysed by catechol 2,3-dioxygenase: M0R89_10250.

The pathway described above: Xylene degradation - Halorussus limi
KEGG pathway halx00622
Class: Metabolism > Xenobiotics biodegradation and metabolism
